Selenocysteinyl-tRNA(Sec) biosynthesis in Mycobacterium kyorinense

Class: Aminoacyl-tRNA biosynthesis. Proteins placed by automatic annotation (unreviewed entries).

Sub-pathway: L-seryl-tRNA(Sec) from L-serine and tRNA(Sec)
Step 1 of 1: serine--tRNA ligase (EC 6.1.1.11). Genes: serS (AWC14_17220, A0A1X1XC77)
  tRNA(Ser) + L-serine + ATP = L-seryl-tRNA(Ser) + AMP + diphosphate + H(+) [RHEA:12292]
  tRNA(Sec) + L-serine + ATP = L-seryl-tRNA(Sec) + AMP + diphosphate + H(+) [RHEA:42580]
